# Vitamin B6 metabolism - Roseimicrobium sp. ORNL1
KEGG pathway roo00750
Organism: Roseimicrobium sp. ORNL1 (Prokaryotes > Bacteria > Verrucomicrobiota > Roseimicrobium)
Projected from a reference pathway through KEGG orthologs, so not all of it need apply to this organism.
Class: Metabolism > Metabolism of cofactors and vitamins

## Pyridoxal phosphate biosynthesis, erythrose-4P => pyridoxal-P (module M00124, partly present)
Step 1: D-Erythrose 4-phosphate <=> 4-Phospho-D-erythronate. Reaction R01825. No gene is listed for this step.
Step 2: 4-Phospho-D-erythronate <=> 2-Oxo-3-hydroxy-4-phosphobutanoate. Reaction R04210. No gene is listed for this step.
Step 3: 2-Oxo-3-hydroxy-4-phosphobutanoate <=> O-Phospho-4-hydroxy-L-threonine. Reaction R05085. No gene is listed for this step.
Step 4: O-Phospho-4-hydroxy-L-threonine => 2-Amino-3-oxo-4-phosphonooxybutyrate. O-Phospho-4-hydroxy-L-threonine + NAD+ <=> 2-Amino-3-oxo-4-phosphonooxybutyrate + NADH + H+ (R05681, EC 1.1.1.262). Catalysed by 4-hydroxythreonine-4-phosphate dehydrogenase: pdxA (G5S37_04810).
Step 5: 2-Amino-3-oxo-4-phosphonooxybutyrate => 3-Amino-2-oxopropyl phosphate. 2-Amino-3-oxo-4-phosphonooxybutyrate <=> 3-Amino-2-oxopropyl phosphate + CO2 (R07406, EC 1.1.1.262). Catalysed by 4-hydroxythreonine-4-phosphate dehydrogenase: pdxA.
Step 6: 3-Amino-2-oxopropyl phosphate => Pyridoxine phosphate. 3-Amino-2-oxopropyl phosphate + 1-Deoxy-D-xylulose 5-phosphate <=> Pyridoxine phosphate + Orthophosphate + 2 H2O (R05838, EC 2.6.99.2). Catalysed by pyridoxine 5-phosphate synthase: G5S37_06285.
Step 7: Pyridoxine phosphate => Pyridoxal phosphate. Pyridoxine phosphate + Oxygen <=> Hydrogen peroxide + Pyridoxal phosphate (R00278, EC 1.4.3.5). Catalysed by pyridoxamine 5'-phosphate oxidase: pdxH (G5S37_07025).

## Further reactions
O-Phospho-4-hydroxy-L-threonine => 4-Hydroxy-L-threonine. O-Phospho-4-hydroxy-L-threonine + H2O <=> 4-Hydroxy-L-threonine + Orthophosphate (R05086, EC 4.2.3.1). Catalysed by threonine synthase: G5S37_08620.
Pyridoxine <=> Pyridoxal. Pyridoxine + Oxygen <=> Pyridoxal + Hydrogen peroxide (R01711, EC 1.4.3.5). Catalysed by pyridoxamine 5'-phosphate oxidase: pdxH.
Pyridoxamine phosphate => Pyridoxal phosphate. Pyridoxamine phosphate + H2O + Oxygen <=> Pyridoxal phosphate + Ammonia + Hydrogen peroxide (R00277, EC 1.4.3.5). Catalysed by pyridoxamine 5'-phosphate oxidase: pdxH.
Pyridoxamine <=> Pyridoxal. Pyridoxamine + H2O + Oxygen <=> Pyridoxal + Ammonia + Hydrogen peroxide (R01710, EC 1.4.3.5). Catalysed by pyridoxamine 5'-phosphate oxidase: pdxH.

## Compounds on the reference map, across all species
Pyridoxal phosphate; L-Glutamine; D-Ribose 5-phosphate; D-Glyceraldehyde 3-phosphate; Succinate semialdehyde; Pyridoxal; Glycolaldehyde; D-Erythrose 4-phosphate; Pyridoxine; Pyridoxamine; Pyridoxine phosphate; Pyridoxamine phosphate; 4-Pyridoxate; 4-Pyridoxolactone; 2-(Acetamidomethylene)succinate; 3-Hydroxy-2-methylpyridine-5-carboxylate; 4-Phospho-D-erythronate; 2-(Hydroxymethyl)-4-oxobutanoate; 3-Hydroxy-2-methylpyridine-4,5-dicarboxylate; 2-(Hydroxymethyl)-3-(acetamidomethylene)succinate; 3-Hydroxy-4-hydroxymethyl-2-methylpyridine-5-carboxylate; 2-Methyl-3-hydroxy-5-formylpyridine-4-carboxylate; Isopyridoxal; 5-Pyridoxolactone; 2-Oxo-3-hydroxy-4-phosphobutanoate; O-Phospho-4-hydroxy-L-threonine; 4-Hydroxy-L-threonine; 2-Amino-3-oxo-4-phosphonooxybutyrate; 3-Amino-2-oxopropyl phosphate

## Related pathways
Glycolysis / Gluconeogenesis; Pentose phosphate pathway; Glyoxylate and dicarboxylate metabolism; Butanoate metabolism; Thiamine metabolism
